# Protein biosynthesis > ribosome biogenesis > small ribosomal subunit (SSU) > SSU processome > pre-40S ribosomal subunit nuclear assembly > UtpB module > assembly factor (UTP21)

Organism: Spirodela polyrhiza
Source: MapMan bin assignment (MapMan store resource 545)

Genes assigned to this bin (1):
- spipo10g0001100

Identifier: 17.1.3.2.1.3.2
Parent bin: Protein biosynthesis > ribosome biogenesis > small ribosomal subunit (SSU) > SSU processome > pre-40S ribosomal subunit nuclear assembly > UtpB module
